Chromatin organisation > post-translational histone modification > histone acetylation > NuA4 histone acetyltransferase complex > TINTIN module > methylation reader component MRG
Asparagus officinalis, MapMan bin assignment (PLAZA 5.0)

Identifier: 12.3.1.1.3.2
Parent bin: Chromatin organisation > post-translational histone modification > histone acetylation > NuA4 histone acetyltransferase complex > TINTIN module

Genes assigned to this bin (1):
- evm.TU.AsparagusV1_05.3225.V1.1
